DTTP biosynthesis in Neisseria bacilliformis ATCC BAA-1200

Class: Pyrimidine metabolism. Proteins placed by automatic annotation (unreviewed entries).

Member: thymidylate synthase (EC 2.1.1.45). Genes: thyA (HMPREF9123_1836, F2BDN0)
  dUMP + (6R)-5,10-methylene-5,6,7,8-tetrahydrofolate = 7,8-dihydrofolate + dTMP [RHEA:12104]
